Set: TRANSCRIPTION_REGULATOR_CPP
Species: Gossypium arboreum
Database: PlantGSEA
Description: CPP Transcription Regulator

Genes (13):
Cotton_A_32802, Cotton_A_10349, Cotton_A_32505, Cotton_A_14180, Cotton_A_39442, Cotton_A_08350, Cotton_A_11632, Cotton_A_34627, Cotton_A_22103, Cotton_A_14981, Cotton_A_11168, Cotton_A_40835, Cotton_A_09284
